# Citrate cycle (TCA cycle) - Erwinia pyri
KEGG pathway epi00020
Organism: Erwinia pyri (Prokaryotes > Bacteria > Enterobacteria > Erwinia)
Derived from the reference map by orthology, which does not show that the pathway is active here.
Class: Metabolism > Carbohydrate metabolism

[Citrate cycle (TCA cycle, Krebs cycle) (module M00009, complete in this genome)]
(1) Acetyl-CoA + Oxaloacetate <=> Citrate. Citrate + CoA <=> Acetyl-CoA + H2O + Oxaloacetate (R00351, EC 2.3.3.1). Catalysed by citrate synthase: Q3V30_15030.
(2) Citrate <=> Isocitrate. Citrate <=> cis-Aconitate + H2O (R01325, EC 4.2.1.3). Catalysed by aconitate hydratase 2 / 2-methylisocitrate dehydratase: acnB (Q3V30_17585); aconitate hydratase A / 2-methylisocitrate dehydratase: acnA (Q3V30_08715), acnA (Q3V30_11025). Then: Isocitrate <=> cis-Aconitate + H2O (R01900, EC 4.2.1.3). Catalysed by aconitate hydratase 2 / 2-methylisocitrate dehydratase: acnB; aconitate hydratase A / 2-methylisocitrate dehydratase: acnA. Alternatively: Citrate <=> Isocitrate (R01324, EC 4.2.1.3). Catalysed by aconitate hydratase 2 / 2-methylisocitrate dehydratase: acnB; aconitate hydratase A / 2-methylisocitrate dehydratase: acnA.
(3) Isocitrate => 2-Oxoglutarate. Isocitrate + NADP+ <=> Oxalosuccinate + NADPH + H+ (R01899, EC 1.1.1.42). Catalysed by isocitrate dehydrogenase: icd (Q3V30_08430). Then: Oxalosuccinate <=> 2-Oxoglutarate + CO2 (R00268, EC 1.1.1.42). Catalysed by isocitrate dehydrogenase: icd. Alternatively: Isocitrate + NADP+ <=> 2-Oxoglutarate + CO2 + NADPH + H+ (R00267, EC 1.1.1.42). Catalysed by isocitrate dehydrogenase: icd.
(4) 2-Oxoglutarate + Enzyme N6-(lipoyl)lysine => [Dihydrolipoyllysine-residue succinyltransferase] S-succinyldihydrolipoyllysine. 2-Oxoglutarate + Thiamin diphosphate <=> 3-Carboxy-1-hydroxypropyl-ThPP + CO2 (R00621, EC 1.2.4.2). Catalysed by 2-oxoglutarate dehydrogenase E1 component: sucA (Q3V30_15005). Then: 3-Carboxy-1-hydroxypropyl-ThPP + Enzyme N6-(lipoyl)lysine <=> [Dihydrolipoyllysine-residue succinyltransferase] S-succinyldihydrolipoyllysine + Thiamin diphosphate (R03316, EC 1.2.4.2). Catalysed by 2-oxoglutarate dehydrogenase E1 component: sucA. Alternatively: 2-Oxoglutarate + Enzyme N6-(lipoyl)lysine <=> [Dihydrolipoyllysine-residue succinyltransferase] S-succinyldihydrolipoyllysine + CO2 (R01700, EC 1.2.4.2). Catalysed by 2-oxoglutarate dehydrogenase E1 component: sucA.
(5) [Dihydrolipoyllysine-residue succinyltransferase] S-succinyldihydrolipoyllysine <=> Succinyl-CoA + Enzyme N6-(dihydrolipoyl)lysine. Succinyl-CoA + Enzyme N6-(dihydrolipoyl)lysine <=> CoA + [Dihydrolipoyllysine-residue succinyltransferase] S-succinyldihydrolipoyllysine (R02570, EC 2.3.1.61). Catalysed by 2-oxoglutarate dehydrogenase E2 component (dihydrolipoamide succinyltransferase): odhB (Q3V30_15000).
(6) Enzyme N6-(dihydrolipoyl)lysine <=> Enzyme N6-(lipoyl)lysine. Enzyme N6-(dihydrolipoyl)lysine + NAD+ <=> Enzyme N6-(lipoyl)lysine + NADH + H+ (R07618, EC 1.8.1.4). Catalysed by dihydrolipoyl dehydrogenase: lpdA (Q3V30_17610).
(7) Succinyl-CoA <=> Succinate. ATP + Succinate + CoA <=> ADP + Orthophosphate + Succinyl-CoA (R00405, EC 6.2.1.5). Catalysed by succinyl-CoA synthetase alpha subunit: sucD (Q3V30_14990); succinyl-CoA synthetase beta subunit: sucC (Q3V30_14995).
(8) Succinate <=> Fumarate. Quinone + Succinate <=> Hydroquinone + Fumarate (R02164, EC 1.3.5.1). Catalysed by succinate dehydrogenase flavoprotein subunit: sdhA (Q3V30_15015); succinate dehydrogenase iron-sulfur subunit: Q3V30_15010; succinate dehydrogenase cytochrome b subunit: sdhC (Q3V30_15025); succinate dehydrogenase membrane anchor subunit: sdhD (Q3V30_15020); succinate dehydrogenase flavoprotein subunit: frdA (Q3V30_18915); succinate dehydrogenase iron-sulfur subunit: Q3V30_18920; succinate dehydrogenase subunit C: frdC (Q3V30_18925); succinate dehydrogenase subunit D: frdD (Q3V30_18930).
(9) Fumarate <=> (S)-Malate. (S)-Malate <=> Fumarate + H2O (R01082, EC 4.2.1.2). Catalysed by fumarate hydratase D: Q3V30_12920; fumarate hydratase, class I: fumA (Q3V30_08550); fumarate hydratase, class II: fumC (Q3V30_09620).
(10) (S)-Malate => Oxaloacetate. (S)-Malate + NAD+ <=> Oxaloacetate + NADH + H+ (R00342, EC 1.1.1.37). Catalysed by malate dehydrogenase: mdh (Q3V30_02435). Alternatively: (S)-Malate + Quinone <=> Oxaloacetate + Hydroquinone (R00361, EC 1.1.5.4). Catalysed by malate dehydrogenase (quinone): mqo (Q3V30_15710), mqo (Q3V30_20640).

[Pyruvate oxidation, pyruvate => acetyl-CoA (module M00307, complete in this genome)]
(1) Pyruvate + Thiamin diphosphate => 2-(alpha-Hydroxyethyl)thiamine diphosphate. Pyruvate + Thiamin diphosphate <=> 2-(alpha-Hydroxyethyl)thiamine diphosphate + CO2 (R00014, EC 1.2.4.1). Catalysed by pyruvate dehydrogenase E1 component: aceE (Q3V30_17620).
(2) 2-(alpha-Hydroxyethyl)thiamine diphosphate + Enzyme N6-(lipoyl)lysine <=> [Dihydrolipoyllysine-residue acetyltransferase] S-acetyldihydrolipoyllysine + Thiamin diphosphate (R03270, EC 1.2.4.1). Catalysed by pyruvate dehydrogenase E1 component: aceE.
(3) [Dihydrolipoyllysine-residue acetyltransferase] S-acetyldihydrolipoyllysine <=> Acetyl-CoA + Enzyme N6-(dihydrolipoyl)lysine. Acetyl-CoA + Enzyme N6-(dihydrolipoyl)lysine <=> CoA + [Dihydrolipoyllysine-residue acetyltransferase] S-acetyldihydrolipoyllysine (R02569, EC 2.3.1.12). Catalysed by pyruvate dehydrogenase E2 component (dihydrolipoyllysine-residue acetyltransferase): aceF (Q3V30_17615).
  Alternative to steps 1-3: Pyruvate => Acetyl-CoA. Pyruvate + CoA + NAD+ <=> Acetyl-CoA + CO2 + NADH + H+ (R00209, EC 1.2.1.104). Catalysed by pyruvate dehydrogenase E1 component: aceE; dihydrolipoyl dehydrogenase: lpdA; pyruvate dehydrogenase E2 component (dihydrolipoyllysine-residue acetyltransferase): aceF.
(4) Enzyme N6-(dihydrolipoyl)lysine <=> Enzyme N6-(lipoyl)lysine. Reaction R07618 (lpdA), as in step 6 of module M00009.

[Further reactions]
  Oxaloacetate => Phosphoenolpyruvate. ATP + Oxaloacetate <=> ADP + Phosphoenolpyruvate + CO2 (R00341, EC 4.1.1.49). Catalysed by phosphoenolpyruvate carboxykinase (ATP): pckA (Q3V30_01725).

[Other genes on the map]
  [EC:4.2.1.2]

[Modules complete in this genome]
  Citrate cycle, first carbon oxidation, oxaloacetate => 2-oxoglutarate (M00010)
  Citrate cycle, second carbon oxidation, 2-oxoglutarate => oxaloacetate (M00011)
  Gluconeogenesis, oxaloacetate => fructose-6P (M00003)
  Citrate cycle (TCA cycle, Krebs cycle) (M00009)
  Pyruvate oxidation, pyruvate => acetyl-CoA (M00307)
